# RNA processing > pre-RNA splicing > spliceosome-associated non-snRNP MOS4-associated complex (MAC) > associated components > component Prp17

Organism: Cucumis sativus
Source: MapMan bin assignment (MapMan store resource 536)

Genes assigned to this bin (1):
- csav3_5g031590

Identifier: 16.1.3.2.11
Parent bin: RNA processing > pre-RNA splicing > spliceosome-associated non-snRNP MOS4-associated complex (MAC) > associated components
